NAD biosynthesis in Oceanicola D3

Genome GCF_006351965.1 (Alphaproteobacteria); 4 of 9 orthologous groups present.

- PncB, Nicotinate phosphoribosyltransferase (COG1488; EC 6.3.4.21): FHY55_RS18615 (WP_140015614.1, 430 aa)
  5-phospho-alpha-D-ribose 1-diphosphate + nicotinate + ATP + H2O = nicotinate beta-D-ribonucleotide + ADP + phosphate + diphosphate
- NadD, Nicotinate mononucleotide adenylyltransferase (COG1057; EC 2.7.7.18): FHY55_RS04005 (WP_140012961.1, 201 aa)
  nicotinate beta-D-ribonucleotide + ATP + H(+) = deamido-NAD(+) + diphosphate
- NadE, NAD+ synthase (COG0171; EC 6.3.1.5): FHY55_RS18490 (WP_140015592.1, 552 aa)
  deamido-NAD(+) + NH4(+) + ATP = AMP + diphosphate + NAD(+) + H(+)
- PncC, Nicotinamide mononucleotide deamidase (COG1546; EC 3.5.1.42): FHY55_RS10745 (WP_140014192.1, 157 aa)
  beta-nicotinamide D-ribonucleotide + H2O = nicotinate beta-D-ribonucleotide + NH4(+)
Not found in this genome: NadB (COG0029), NadA (COG0379), NadC (COG0157), NadR (COG1056), NadR3 (COG3172)
